A KEGG organism pathway
Organism: Altererythrobacter epoxidivorans (Prokaryotes > Bacteria > Alphaproteobacteria > Altererythrobacter)
The steps and any description are KEGG's general ones. This genome's genes are matched to them by orthology.

Reaction sequence 1:
(1) D-Glucose 1-phosphate => dTDP-glucose. dTTP + D-Glucose 1-phosphate <=> Diphosphate + dTDP-glucose (R02328, EC 2.7.7.24). Catalysed by glucose-1-phosphate thymidylyltransferase: AMC99_02599.
(2) dTDP-glucose => dTDP-4-oxo-6-deoxy-D-glucose. dTDP-glucose <=> dTDP-4-oxo-6-deoxy-D-glucose + H2O (R06513, EC 4.2.1.46). Catalysed by dTDP-glucose 4,6-dehydratase: AMC99_02601.
(3) dTDP-4-oxo-6-deoxy-D-glucose <=> dTDP-4-dehydro-beta-L-rhamnose (R06514, EC 5.1.3.13). Catalysed by dTDP-4-dehydrorhamnose 3,5-epimerase: AMC99_02602.
(4) dTDP-4-dehydro-beta-L-rhamnose => dTDP-L-rhamnose. dTDP-L-rhamnose + NADP+ <=> dTDP-4-dehydro-beta-L-rhamnose + NADPH + H+ (R02777, EC 1.1.1.133). Catalysed by dTDP-4-dehydrorhamnose reductase: AMC99_02600.

Further reactions:
1D-myo-Inositol 3-phosphate => myo-Inositol. 1D-myo-Inositol 3-phosphate + H2O <=> myo-Inositol + Orthophosphate (R01187, EC 3.1.3.25). Catalysed by myo-inositol-1(or 4)-monophosphatase: AMC99_00995, AMC99_02641.
D-Glucose => D-Glucose 6-phosphate. ATP + D-Glucose <=> ADP + D-Glucose 6-phosphate (R00299, EC 2.7.1.2). Catalysed by glucokinase: AMC99_02036.

Name of this pathway: Streptomycin biosynthesis - Altererythrobacter epoxidivorans
KEGG pathway aep00521
Class: Metabolism > Biosynthesis of other secondary metabolites

Streptomycin is an aminocyclitol-aminoglycoside antibiotic produced by Streptomyces griseus. Streptomycin consists of aminocyclitol (streptidine), 6-deoxyhexose (streptose), and N-methyl-L-glucosamine moieties, which are formed by independent biosynthetic pathways. All of the moieties are derived from D-glucose. The streptidine moiety is synthesized via myo-inositol, which is then oxidized at C-1 and transaminated to give scyllo-inosamine. After phosphorylation, the compound is transamidinated by arginine. The same procedure is repeated at the C-3 position. The streptose moiety is made from D-glucose via a dTDP-glucose pathway. The exact biosynthetic route for the N-methyl-L-glucosamine moiety is unknown, though the biosynthetic gene cluster have been proposed.

Modules complete in this genome:
dTDP-L-Rha biosynthesis, Glc-1P => dTDP-L-Rha (M00793)
